# Redox homeostasis > tocopherol biosynthesis > MPBQ-methyltransferase (VTE3)

Organism: Allium sativum
Source: MapMan bin assignment (PLAZA 5.0)

Genes assigned to this bin (3):
- Asa4G04691
- Asa7G04038
- Asa7G04039

Identifier: 10.6.4
Parent bin: Redox homeostasis > tocopherol biosynthesis
